DNA replication in Perkinsus marinus ATCC 50983

Class: Genetic information processing. Proteins placed by automatic annotation (unreviewed entries).

Member: ribonucleoside-diphosphate reductase (EC 1.17.4.1). Genes: Pmar_PMAR023705 (C5KD26), Pmar_PMAR023360 (C5KKC4), Pmar_PMAR027230 (C5LWW8)
  a 2'-deoxyribonucleoside 5'-diphosphate + [thioredoxin]-disulfide + H2O = a ribonucleoside 5'-diphosphate + [thioredoxin]-dithiol [RHEA:23252]
